Organism: Paracoccus litorisediminis. Proteins placed by automatic annotation (unreviewed entries).

Member: trehalose-phosphatase (EC 3.1.3.12). Genes: otsB (GL300_13315, A0A844HM82)
  alpha,alpha-trehalose 6-phosphate + H2O = alpha,alpha-trehalose + phosphate [RHEA:23420]

Pathway: trehalose biosynthesis (glycan biosynthesis) in Paracoccus litorisediminis.
